A KEGG organism pathway
Organism: Colius striatus (speckled mousebird) (Eukaryotes > Animals > Birds > other Telluraves)
Derived from the reference map by orthology, which does not show that the pathway is active here.

[Genes]
EZH1 (104557499): histone-lysine N-methyltransferase EZH1 [K17451; EC 2.1.1.356]
EED (104560628): polycomb protein EED [K11462]
SUZ12 (104559436): polycomb protein SUZ12 [K11463]
RBBP4 (104550548): histone-binding protein RBBP4 [K10752]
RBBP7 (104551011): histone-binding protein RBBP7 [K11659]
MTF2 (104552210): metal-response element-binding transcription factor 2 isoform X1 [K11485]
LCOR (104557259): ligand-dependent corepressor [K26260]
JARID2 (104552998): protein Jumonji [K11478]
ASXL3 (104550241): putative Polycomb group protein ASXL3 [K11471]
OGT (104563551): UDP-N-acetylglucosamine--peptide N-acetylglucosaminyltransferase 110 kDa subunit [K09667; EC 2.4.1.255]
MBD5 (104556649): LOW QUALITY PROTEIN: methyl-CpG-binding domain protein 5-like [K23219]
FOXK1 (104555923): forkhead box protein K1 [K09404]
FOXK2 (104561258): forkhead box protein K2 [K09404]
RNF2 (104550424): E3 ubiquitin-protein ligase RING2 [K10695; EC 2.3.2.27]
BMI1 (104551457): polycomb complex protein BMI-1 [K11459]
CBX7 (104551862): chromobox protein homolog 7 [K11454]
CBX8 (104557216): LOW QUALITY PROTEIN: chromobox protein homolog 8-like [K11455]
PHC1 (104549816): polyhomeotic-like protein 1 [K11456]
PHC3 (104549601): polyhomeotic-like protein 3 [K11458]
SCML2 (104553483): LOW QUALITY PROTEIN: sex comb on midleg-like protein 2 [K11465]
SFMBT2 (104552948): scm-like with four MBT domains protein 2 [K26269]
UBE2D3 (104551439): ubiquitin-conjugating enzyme E2 D3 isoform X1 [K06689; EC 2.3.2.23]
UBE2D1 (104552118): ubiquitin-conjugating enzyme E2 D1 [K06689; EC 2.3.2.23]
UBE2D2 (104556993): ubiquitin-conjugating enzyme E2 D2 [K06689; EC 2.3.2.23]
USP16 (104550642): ubiquitin carboxyl-terminal hydrolase 16 isoform X1 [K11844; EC 3.4.19.12]
USP45 (104555263): LOW QUALITY PROTEIN: ubiquitin carboxyl-terminal hydrolase 45-like [K11844; EC 3.4.19.12]
RYBP (104552020): RING1 and YY1-binding protein [K11469]
YAF2 (104557184): YY1-associated factor 2 [K11468]
KDM2B (104550525): lysine-specific demethylase 2B [K10276; EC 1.14.11.27]
BCORL1 (104561265): BCL-6 corepressor-like protein 1 [K26199]
SKP1 (104551623): S-phase kinase-associated protein 1 [K03094]
USP7 (104550218): ubiquitin carboxyl-terminal hydrolase 7 [K11838; EC 3.4.19.12]
PCGF3 (104556497): polycomb group RING finger protein 3 [K11488]
PCGF5 (104556517): polycomb group RING finger protein 5 [K11489]
AUTS2 (104550120): autism susceptibility gene 2 protein [K23214]
FBRSL1 (104562268): autism susceptibility gene 2 protein-like [K26254]
DCAF7 (104555073): DDB1- and CUL4-associated factor 7 [K11805]
TEX10 (104549889): testis-expressed sequence 10 protein [K14827]
EP300 (104561878): histone acetyltransferase p300 [K04498; EC 2.3.1.48]
CREBBP (104562549): CREB-binding protein [K04498; EC 2.3.1.48]
PCGF6 (104556693): polycomb group RING finger protein 6 [K11470]
E2F6 (104552069): transcription factor E2F6 [K09390]
TFDP1 (104563786): transcription factor Dp-1 isoform X1 [K04683]
L3MBTL2 (104557020): LOW QUALITY PROTEIN: lethal(3)malignant brain tumor-like protein 2 [K24387]
104558958: lethal(3)malignant brain tumor-like protein 4 [K24387]
L3MBTL3 (104560566): lethal(3)malignant brain tumor-like protein 3 [K24387]
CBX3 (104552276): chromobox protein homolog 3 isoform X1 [K11586]
WDR5 (104561341): WD repeat-containing protein 5 [K14963]
HDAC2 (104563195): histone deacetylase 2 [K06067; EC 3.5.1.98]
HDAC1 (104564094): histone deacetylase 1 [K06067; EC 3.5.1.98]

This pathway is Polycomb repressive complex - Colius striatus (speckled mousebird).
KEGG pathway csti03083
Class: Genetic Information Processing > Chromosome
